Organism: Falsiruegeria litorea R37. Proteins placed by automatic annotation (unreviewed entries).

Sub-pathway: L-lysine from L-alpha-aminoadipate (fungal route)
Step 3 of 3: saccharopine dehydrogenase (NAD(+), L-lysine-forming) (EC 1.5.1.7). Genes: ald_2 (TRL7639_03315, A0A1Y5TGZ3)
  L-saccharopine + NAD(+) + H2O = L-lysine + 2-oxoglutarate + NADH + H(+) [RHEA:12440]

Pathway: L-lysine biosynthesis via AAA pathway (amino-acid biosynthesis) in Falsiruegeria litorea R37.
